Protein homeostasis > protein quality control > Hsp90 chaperone system
Oryza sativa Kitaake, MapMan bin assignment (PLAZA 5.0)

Identifier: 19.1.6
Parent bin: Protein homeostasis > protein quality control
Child terms with annotated genes: Protein homeostasis > protein quality control > Hsp90 chaperone system > chaperone (Hsp90) (8); Protein homeostasis > protein quality control > Hsp90 chaperone system > Hsp90-co-chaperone (P23) (3); Protein homeostasis > protein quality control > Hsp90 chaperone system > Hsp90-co-chaperone (SGT1) (1)

Protein homeostasis > protein quality control > Hsp90 chaperone system > chaperone (Hsp90) (8):
OsKitaake12g145900, OsKitaake08g201900, OsKitaake09g141600, OsKitaake08g193400, OsKitaake09g136300, OsKitaake04g003800, OsKitaake06g283500, OsKitaake09g142100

Protein homeostasis > protein quality control > Hsp90 chaperone system > Hsp90-co-chaperone (P23) (3):
OsKitaake03g198600, OsKitaake08g128900, OsKitaake03g276300

Protein homeostasis > protein quality control > Hsp90 chaperone system > Hsp90-co-chaperone (SGT1) (1):
- OsKitaake01g248400
